A KEGG organism pathway
Organism: Cordyceps militaris (Eukaryotes > Fungi > Ascomycetes > Sordariomycetes)
Projected from a reference pathway through KEGG orthologs, so not all of it need apply to this organism.

Genes
  CCM_05396: transcription factor TFIIA complex subunit Toa1, putative [K03122]
  CCM_04736: transcription initiation factor iia small chain [K03123]
  CCM_03861: transcription initiation protein [K03124]
  CCM_04604: TATA-box binding protein [K03120]
  CCM_07678: transcription factor TFIID complex 145 kDa subunit [K23358; EC 2.3.1.48]
  CCM_07657: transcription initiation factor [K03128]
  CCM_01041: transcription initiation factor TFIID subunit 7 [K03132]
  CCM_00762: bromodomain associated domain protein [K14649]
  CCM_06193: Bromodomain associated domain protein [K14650]
  CCM_02134: TFIID and and SAGA complex TAF10 subunit, putative [K03134]
  CCM_07834: transcription initiation factor TFIID subunit, putative [K03130]
  CCM_03837: transcription initiation factor TFIID subunit 12 [K03126]
  CCM_09249: transcription initiation factor [K03131]
  CCM_05424: transcription initiation factor TFIID, 31kD subunit [K03133]
  CCM_07968: transcription initiation factor TFIID subunit beta, putative [K03135]
  CCM_04584: transcription initiation factor TFIID subunit 13, putative [K03127]
  CCM_04629: transcription initiation factor TFIIE, beta subunit, putative [K03137]
  CCM_00431: Transcription Factor IIF, Rap30/Rap74, interaction [K03138]
  CCM_06903: transcription initiation factor iif [K03139; EC 5.6.2.-]
  CCM_07429: RNA polymerase II transcription factor [K03141]
  CCM_00271: TFIIH basal transcription factor complex, subunit SSL1 [K03142]
  CCM_02481: transcription factor TFIIH subunit Tfb4 [K03143]
  CCM_04364: TFIIH and nucleotide excision repair factor 3 complexes subunit (Tfb2), putative [K03144]
  CCM_07443: DNA repair helicase RAD3 [K10844; EC 5.6.2.3]
  CCM_01101: DNA repair protein Rex1 [K10845]
  CCM_03900: serine/threonine-protein kinase [K02202; EC 2.7.11.22, 2.7.11.23]
  CCM_01096: CDK-activating kinase assembly factor MAT1 [K10842]
  CCM_09063: Cyclin-related protein [K06634]

This pathway is Basal transcription factors - Cordyceps militaris.
KEGG pathway cmt03022
Class: Genetic Information Processing > Transcription
